Organism: Panicum hallii
Source: MapMan bin assignment (PLAZA 5.0)

Genes assigned to this bin (1):
- Pahal.7G205700

MapMan bin: Coenzyme metabolism > FMN/FAD biosynthesis > lumazine synthase (RibE)
Identifier: 7.10.7
Parent bin: Coenzyme metabolism > FMN/FAD biosynthesis
